One subsystem of EMBL GEMs Modestobacter caceresii KNN 45 2b, a genome-scale metabolic model of Modestobacter caceresii KNN 45 2b: 16 reactions and 16 genes.
The model file names no subsystems; reactions are grouped by the subsystem or pathway that their identifiers have in BiGG, VMH, KEGG or MetaCyc, so a group may be only a fragment of its pathway.

1. Glycolaldehyde dehydrogenase, EC 1.2.1.21
   Glycolaldehyde + H2O + Nicotinamide adenine dinucleotide -> Glycolate + 2 H+ + Nicotinamide adenine dinucleotide - reduced  (cytosol)
   Genes: WP_036335015.1 or WP_036335456.1

2. 2-amino-4-hydroxy-6-hydroxymethyldihydropteridine diphosphokinase
   ATP + 2 Amino 4 hydroxy 6 hydroxymethyl 7 8 dihydropteridine -> AMP + H+ + 2 Amino 4 hydroxy 6 hydroxymethyl 7 8 dihydropteridine diphosphate  (cytosol)
   Genes: WP_036334582.1

3. Dihydropteroate synthase, EC 2.5.1.15
   4-Aminobenzoate + 2 Amino 4 hydroxy 6 hydroxymethyl 7 8 dihydropteridine diphosphate -> Dihydropteroate + Diphosphate  (cytosol)
   Genes: WP_036339152.1 or WP_036339504.1 or WP_052090977.1

4. Dihydrofolate reductase
   7,8-Dihydrofolate + Nicotinamide adenine dinucleotide phosphate <-> Nicotinamide adenine dinucleotide phosphate - reduced + Folate  (cytosol)

5. Folate reductase, EC 1.5.1.3
   Nicotinamide adenine dinucleotide phosphate - reduced + Folate -> 7,8-Dihydrofolate + Nicotinamide adenine dinucleotide phosphate  (cytosol)
   Genes: WP_036334105.1

6. Aminomethyltransferase, EC 2.1.2.10
   5-Formyltetrahydrofolate + H+ -> H2O + 5,10-Methenyltetrahydrofolate  (cytosol)
   Genes: WP_036334934.1

7. Methenyltetrahydrofolate cyclohydrolase, EC 3.5.4.9
   H2O + 5,10-Methenyltetrahydrofolate <-> 10-Formyltetrahydrofolate + H+  (cytosol)
   Genes: WP_036334182.1

8. Formyltetrahydrofolate deformylase, EC 3.5.1.10
   10-Formyltetrahydrofolate + H2O -> Formate + H+ + 5,6,7,8-Tetrahydrofolate  (cytosol)
   Genes: WP_036338385.1 or WP_036339146.1

9. Glycine Cleavage System, EC 2.1.2.10
   Glycine + Nicotinamide adenine dinucleotide + 5,6,7,8-Tetrahydrofolate -> CO2 + 5,10-Methylenetetrahydrofolate + Nicotinamide adenine dinucleotide - reduced + Ammonium  (cytosol)
   Genes: WP_036332586.1

10. Methylenetetrahydrofolate dehydrogenase (NADP), EC 1.5.1.5
   5,10-Methylenetetrahydrofolate + Nicotinamide adenine dinucleotide phosphate <-> 5,10-Methenyltetrahydrofolate + Nicotinamide adenine dinucleotide phosphate - reduced  (cytosol)
   Genes: WP_036334182.1

11. Tetrahydrofolate aminomethyltransferase, EC 2.1.2.10
   H2O + 5,10-Methenyltetrahydrofolate -> 5-Formyltetrahydrofolate + H+  (cytosol)
   Genes: WP_052091508.1

12. 5 formethyltetrahydrofolate cyclo ligase, EC 6.3.3.2
   5-Formyltetrahydrofolate + ATP -> ADP + 5,10-Methenyltetrahydrofolate + Phosphate  (cytosol)
   Genes: WP_036336212.1

13. Methylenetetrahydrofolate dehydrogenase  NAD, EC 1.5.1.15
   5,10-Methylenetetrahydrofolate + Nicotinamide adenine dinucleotide -> 5,10-Methenyltetrahydrofolate + Nicotinamide adenine dinucleotide - reduced  (cytosol)
   Genes: WP_036334182.1

14. 5,10-methylenetetrahydrofolate reductase (NADH), EC 1.5.1.20
   2 H+ + 5,10-Methylenetetrahydrofolate + Nicotinamide adenine dinucleotide - reduced -> 5-Methyltetrahydrofolate + Nicotinamide adenine dinucleotide  (cytosol)
   Genes: WP_036336927.1

15. 5,10-methylenetetrahydrofolate reductase (NADH), EC 1.5.1.20
   H+ + 5,10-Methylenetetrahydrofolate + Nicotinamide adenine dinucleotide - reduced -> 5-Methyltetrahydrofolate + Nicotinamide adenine dinucleotide  (cytosol)
   Genes: WP_036336927.1

16. 5 10 methylenetetrahydrofolatereductase  NADPH, EC 1.5.1.20
   2 H+ + 5,10-Methylenetetrahydrofolate + Nicotinamide adenine dinucleotide phosphate - reduced -> 5-Methyltetrahydrofolate + Nicotinamide adenine dinucleotide phosphate  (cytosol)
   Genes: WP_036336927.1 or WP_052090643.1

Genes: WP_036339152.1, WP_036339504.1, WP_052090977.1, WP_036334105.1, WP_036334934.1, WP_036336212.1, WP_036338385.1, WP_036339146.1, WP_036335015.1, WP_036335456.1, WP_036332586.1, WP_036334582.1, WP_036334182.1, WP_036336927.1, WP_052090643.1, WP_052091508.1

Subsystem: Folate Metabolism